Organism: Oryza sativa ssp. indica
Source: MapMan bin assignment (PLAZA 5.0)

Genes assigned to this bin (4):
OsR498G0100123400.01, OsR498G0100124200.01, OsR498G0305638500.01, OsR498G0305639000.01

MapMan bin: Protein homeostasis > protein quality control > smallHsp holdase chaperone activities > class-C-I protein
Identifier: 19.1.8.1
Parent bin: Protein homeostasis > protein quality control > smallHsp holdase chaperone activities
